A KEGG organism pathway
Organism: Pongo abelii (Sumatran orangutan) (Eukaryotes > Animals > Mammals > Primates)
The steps and any description are KEGG's general ones. This genome's genes are matched to them by orthology.

[Interactions and regulation (reference wiring, genes placed by orthology)]
* TP53 indirectly activates TYMP.
* SIRT6 inhibits MYC and HIF1A.
* KIT group (KIT, MET, RET, EGFR, ERBB2, NTRK1, NTRK3, PDGFRA, PDGFRB, FGFR1, FGFR2, FGFR3, FLT3) indirectly activates HRAS/KRAS/NRAS.
* HRAS/KRAS/NRAS activates RAF1.
* RAF1 activates MAP2K1/MAP2K2 by phosphorylation.
* MAP2K1/MAP2K2 activates MAPK1/MAPK3 by phosphorylation.
* MAPK1/MAPK3 activates MYC by phosphorylation.
* MYC induces expression of GLS/GLS2, SLC1A5, SLC2A2, SLC2A1, HK1 group (HK1, HKDC1, HK3, HK2), PGAM1 group (PGAM1, PGAM2, 100432151 [PGAM], 100435315 [PGAM], 100453075 [PGAM]), PKM and LDHA group (LDHA, LDHAL6B, LDHAL6A, LDHB, LDHC, 100455058 [LDH], 100459072 [LDH]).
* TP53 has lost its interaction with TYMP.
* TP53 has lost its interaction with G6PD and SLC2A1/SLC2A2.
* SIRT6 has lost its interaction with MYC and HIF1A.
* HIF1A induces expression of SLC2A1, HK1 group, PGAM1 group, LDHA group, PKM, PFKM/PFKL/PFKP and PDK1.
* EGFR indirectly activates PIK3CB group (PIK3CB, PIK3CG, PIK3CA, PIK3CD, PIK3R1, PIK3R3, PIK3R2, PIK3R5).
* PIK3CB group indirectly activates AKT1/AKT3/AKT2.
* AKT1/AKT3/AKT2 indirectly activates MTOR.
* MTOR indirectly activates HIF1A and SLC7A5.
* ERBB2 indirectly activates PIK3CB group.
* MET indirectly activates PIK3CB group.
* TP53 has lost its interaction with TIGAR and PTEN.
* PDK1 inhibits PDHA1/PDHA2/PDHB.

[Genes]
* LDHA (100173786): L-lactate dehydrogenase A chain [K00016; EC 1.1.1.27]
* LDHAL6B (100439283): L-lactate dehydrogenase A-like 6B [K00016; EC 1.1.1.27]
* LDHAL6A (100443907): L-lactate dehydrogenase A-like 6A isoform X1 [K00016; EC 1.1.1.27]
* LDHB (100453251): L-lactate dehydrogenase B chain isoform X1 [K00016; EC 1.1.1.27]
* 100455058: L-lactate dehydrogenase A chain-like [K00016; EC 1.1.1.27]
* 100459072: L-lactate dehydrogenase A-like 6B [K00016; EC 1.1.1.27]
* LDHC (100938339): L-lactate dehydrogenase C chain isoform X1 [K00016; EC 1.1.1.27]
* IDH1 (100171634): isocitrate dehydrogenase [NADP] cytoplasmic [K00031; EC 1.1.1.42]
* IDH2 (100441867): isocitrate dehydrogenase [NADP], mitochondrial [K00031; EC 1.1.1.42]
* 100456760: LOW QUALITY PROTEIN: isocitrate dehydrogenase [NADP] cytoplasmic-like [K00031; EC 1.1.1.42]
* G6PD (100449143): glucose-6-phosphate 1-dehydrogenase isoform X2 [K00036; EC 1.1.1.49, 1.1.1.363]
* PDHA1 (100174745): pyruvate dehydrogenase E1 component subunit alpha, somatic form, mitochondrial precursor [K00161; EC 1.2.4.1]
* PDHA2 (100443483): pyruvate dehydrogenase E1 component subunit alpha, testis-specific form, mitochondrial [K00161; EC 1.2.4.1]
* PDHB (100171772): pyruvate dehydrogenase E1 component subunit beta, mitochondrial precursor [K00162; EC 1.2.4.1]
* HK1 (100172246): hexokinase-1 [K00844; EC 2.7.1.1]
* HKDC1 (100433183): hexokinase HKDC1 isoform X1 [K00844; EC 2.7.1.1]
* HK3 (100458288): hexokinase-3 isoform X1 [K00844; EC 2.7.1.1]
* HK2 (100460834): hexokinase-2 [K00844; EC 2.7.1.1]
* PFKM (100172585): ATP-dependent 6-phosphofructokinase, muscle type [K00850; EC 2.7.1.11]
* PFKL (100173235): ATP-dependent 6-phosphofructokinase, liver type [K00850; EC 2.7.1.11]
* PFKP (100173619): ATP-dependent 6-phosphofructokinase, platelet type [K00850; EC 2.7.1.11]
* PKM (100174114): pyruvate kinase PKM [K00873; EC 2.7.1.40]
* PIK3CB (100432846): phosphatidylinositol 4,5-bisphosphate 3-kinase catalytic subunit beta isoform isoform X1 [K00922; EC 2.7.1.153]
* PIK3CG (100453085): phosphatidylinositol 4,5-bisphosphate 3-kinase catalytic subunit gamma isoform [K00922; EC 2.7.1.153]
* PIK3CA (100453779): phosphatidylinositol 4,5-bisphosphate 3-kinase catalytic subunit alpha isoform [K00922; EC 2.7.1.153]
* PIK3CD (103889133): phosphatidylinositol 4,5-bisphosphate 3-kinase catalytic subunit delta isoform isoform X1 [K00922; EC 2.7.1.153]
* PTEN (100171828): phosphatidylinositol 3,4,5-trisphosphate 3-phosphatase and dual-specificity protein phosphatase PTEN [K01110; EC 3.1.3.16, 3.1.3.48, 3.1.3.67]
* GLS (100431592): glutaminase kidney isoform, mitochondrial isoform X1 [K01425; EC 3.5.1.2]
* GLS2 (100453856): glutaminase liver isoform, mitochondrial isoform X2 [K01425; EC 3.5.1.2]
* GLS (129054461): glutaminase [K01425; EC 3.5.1.2]
* PGAM1 (100174215): phosphoglycerate mutase 1 [K01834; EC 5.4.2.11]
* 100432151: LOW QUALITY PROTEIN: phosphoglycerate mutase 1-like [K01834; EC 5.4.2.11]
* 100435315: phosphoglycerate mutase 1-like [K01834; EC 5.4.2.11]
* 100453075: LOW QUALITY PROTEIN: phosphoglycerate mutase 1-like [K01834; EC 5.4.2.11]
* PGAM2 (100462476): phosphoglycerate mutase 2 [K01834; EC 5.4.2.11]
* PIK3R1 (100173589): phosphatidylinositol 3-kinase regulatory subunit alpha [K02649]
* PIK3R3 (100174298): phosphatidylinositol 3-kinase regulatory subunit gamma [K02649]
* PIK3R2 (100437617): phosphatidylinositol 3-kinase regulatory subunit beta [K02649]
* PIK3R5 (100455593): phosphoinositide 3-kinase regulatory subunit 5 isoform X3 [K02649]
* HRAS (100459427): GTPase HRas isoform X1 [K02833]
* NTRK1 (100452269): high affinity nerve growth factor receptor isoform X2 [K03176; EC 2.7.10.1]
* EGFR (100459280): epidermal growth factor receptor isoform X1 [K04361; EC 2.7.10.1]
* FGFR1 (100174545): fibroblast growth factor receptor 1 precursor [K04362; EC 2.7.10.1]
* PDGFRA (100431735): platelet-derived growth factor receptor alpha isoform X2 [K04363; EC 2.7.10.1]
* RAF1 (100173732): RAF proto-oncogene serine/threonine-protein kinase [K04366; EC 2.7.11.1]
* MAP2K1 (100446021): dual specificity mitogen-activated protein kinase kinase 1 [K04368; EC 2.7.12.2]
* MAP2K2 (100450988): dual specificity mitogen-activated protein kinase kinase 2 isoform X1 [K04369; EC 2.7.12.2]
* MAPK1 (100169740): mitogen-activated protein kinase 1 [K04371; EC 2.7.11.24]
* MAPK3 (100431824): mitogen-activated protein kinase 3 [K04371; EC 2.7.11.24]
* MYC (100456735): myc proto-oncogene protein [K04377]
* TP53 (100435218): cellular tumor antigen p53 [K04451]
* AKT1 (100442100): RAC-alpha serine/threonine-protein kinase isoform X2 [K04456; EC 2.7.11.1]
* AKT3 (100448114): RAC-gamma serine/threonine-protein kinase isoform X1 [K04456; EC 2.7.11.1]
* AKT2 (100454279): RAC-beta serine/threonine-protein kinase isoform X3 [K04456; EC 2.7.11.1]
* ERBB2 (100450307): receptor tyrosine-protein kinase erbB-2 isoform X2 [K05083; EC 2.7.10.1]
* PDGFRB (100460001): platelet-derived growth factor receptor beta isoform X1 [K05089; EC 2.7.10.1]
* KIT (100437110): mast/stem cell growth factor receptor Kit isoform X1 [K05091; EC 2.7.10.1]
* FLT3 (100454731): receptor-type tyrosine-protein kinase FLT3 [K05092; EC 2.7.10.1]
* FGFR2 (100171540): fibroblast growth factor receptor 2 [K05093; EC 2.7.10.1]
* FGFR3 (100433126): fibroblast growth factor receptor 3 isoform X4 [K05094; EC 2.7.10.1]
* MET (100137030): hepatocyte growth factor receptor precursor [K05099; EC 2.7.10.1]
* NTRK3 (100458353): NT-3 growth factor receptor isoform X3 [K05101; EC 2.7.10.1]
* RET (100442682): proto-oncogene tyrosine-protein kinase receptor Ret isoform X1 [K05126; EC 2.7.10.1]
* SLC1A5 (100448754): solute carrier family 1 (neutral amino acid transporter), member 5 [K05616]
* MTOR (100456786): serine/threonine-protein kinase mTOR [K07203; EC 2.7.11.1]
* SLC2A1 (100173447): solute carrier family 2, facilitated glucose transporter member 1 [K07299]
* SLC2A2 (100437366): solute carrier family 2, facilitated glucose transporter member 2 [K07593]
* KRAS (100462513): GTPase KRas isoform X1 [K07827]
* NRAS (100174317): GTPase NRas [K07828]
* SLC16A3 (100171995): MFS transporter, MCT family, solute carrier family 16 (monocarboxylic acid transporters), member 3 [K08180]
* HIF1A (100173994): hypoxia-inducible factor 1-alpha [K08268]
* SIRT3 (100453970): LOW QUALITY PROTEIN: NAD-dependent protein deacetylase sirtuin-3, mitochondrial [K11413; EC 2.3.1.286]
* SIRT6 (100441394): NAD-dependent protein deacetylase sirtuin-6 isoform X1 [K11416; EC 2.3.1.286]
* PDK1 (100442853): pyruvate dehydrogenase kinase, isozyme 1 [K12077; EC 2.7.11.2]
* GCK (100459152): hexokinase-4 isoform X1 [K12407; EC 2.7.1.2]
* SLC7A5 (100448375): solute carrier family 7 (L-type amino acid transporter), member 5 [K13780]
* TIGAR (100458705): fructose-2,6-bisphosphatase TIGAR [K14634; EC 3.1.3.46]
* TYMP (100443853): thymidine phosphorylase isoform X1 [K23755]

This pathway is Central carbon metabolism in cancer - Pongo abelii (Sumatran orangutan).
KEGG pathway pon05230
Class: Human Diseases > Cancer: overview

Malignant transformation of cells requires specific adaptations of cellular metabolism to support growth and survival. In the early twentieth century, Otto Warburg established that there are fundamental differences in the central metabolic pathways operating in malignant tissue. He showed that cancer cells consume a large amount of glucose, maintain high rate of glycolysis and convert a majority of glucose into lactic acid even under normal oxygen concentrations (Warburg's Effects). More recently, it has been recognized that the 'Warburg effect' encompasses a similarly increased utilization of glutamine. From the intermediate molecules provided by enhanced glycolysis and glutaminolysis, cancer cells synthesize most of the macromolecules required for the duplication of their biomass and genome. These cancer-specific alterations represent a major consequence of genetic mutations and the ensuing changes of signalling pathways in cancer cells. Three transcription factors, c-MYC, HIF-1 and p53, are key regulators and coordinate regulation of cancer metabolism in different ways, and many other oncogenes and tumor suppressor genes cluster along the signaling pathways that regulate c-MYC, HIF-1 and p53.
